# Cell cycle organisation > mitosis and meiosis > meiotic recombination > meiotic initiation > transcription factor (MMD1/DUET)

Organism: Daucus carota
Source: MapMan bin assignment (PLAZA 5.0)

Genes assigned to this bin (3):
- DCAR_014154
- DCAR_014155
- DCAR_030292

Identifier: 13.3.5.1.3
Parent bin: Cell cycle organisation > mitosis and meiosis > meiotic recombination > meiotic initiation
